Carnitine biosynthesis in Papio anubis

Class: Amine and polyamine biosynthesis. Proteins placed by automatic annotation (unreviewed entries).

Member: trimethyllysine dioxygenase (EC 1.14.11.8). Genes: ENSPANG00000024415.3 (A0A096NU93)
  N(6),N(6),N(6)-trimethyl-L-lysine + 2-oxoglutarate + O2 = (3S)-3-hydroxy-N(6),N(6),N(6)-trimethyl-L-lysine + succinate + CO2 [RHEA:14181]
Member: gamma-butyrobetaine dioxygenase (EC 1.14.11.1). Genes: ENSPANG00000007553.3 (A0A2I3MQS4)
  4-(trimethylamino)butanoate + 2-oxoglutarate + O2 = carnitine + succinate + CO2 [RHEA:24028]
